superpathway of L-lysine, L-threonine and L-methionine biosynthesis II

Organism: Solanum lycopersicum
Source: TomatoCyc table of 20230103 (computationally predicted pathway/genome database)

Identifier: PWY-724
Pathway class: Amino Acid Biosynthesis
Sub-pathways: L-lysine biosynthesis VI; L-homoserine biosynthesis; L-methionine biosynthesis II; L-threonine biosynthesis
Evidence in the reference record: computational

Summary (from the reference record of this pathway):
Summary from MetaCyc: Unlike the microbial aspartate superpathway where O-succinyl-homoserine is the intermediate for methionine biosynthesis from homoserine whereas O-phospho-homoserine is the intermediate for threonine biosynthesis (see superpathway of L-lysine, L-threonine and L-methionine biosynthesis I), plants utilize O-phospho-homoserine for the synthesis of both methionine and threonine. Thus in the plant aspartate superpathway O-phospho-homoserine is the branching point for methione and threonine biosynthesis, whereas in the microbial super pathway homoserine is the branching point.

Reactions in order:
[L-homoserine biosynthesis]
1. L-aspartate + ATP => L-aspartyl-4-phosphate + ADP (EC 2.7.2.4; ASPARTATEKIN-RXN)
   enzyme: aspartate kinase, encoded by Solyc01g005240.4, Solyc06g064550.3, Solyc11g040380.2, Solyc11g040390.2
2. L-aspartyl-4-phosphate + NADPH + H+ <=> L-aspartate 4-semialdehyde + phosphate + NADP+ (EC 1.2.1.11; ASPARTATE-SEMIALDEHYDE-DEHYDROGENASE-RXN)
   enzyme: aspartate-semialdehyde dehydrogenase, encoded by Solyc01g005250.5
3. L-aspartate 4-semialdehyde + NAD(P)H + H+ => L-homoserine + NAD(P)+ (EC 1.1.1.3; HOMOSERDEHYDROG-RXN)
   enzyme: homoserine dehydrogenase, encoded by Solyc06g064550.3, Solyc11g040380.2, Solyc11g040390.2, Solyc11g072010.3
[L-methionine biosynthesis II]
4. L-homoserine + ATP => H+ + O-phospho-L-homoserine + ADP (EC 2.7.1.39; HOMOSERKIN-RXN)
   enzyme: homoserine kinase, encoded by Solyc04g008760.3
5. L-cysteine + O-phospho-L-homoserine => L-cystathionine + phosphate (EC 2.5.1.48; CYSPH-RXN)
   no enzyme is linked to this step in the database
6. L-cystathionine => 2-aminoprop-2-enoate + L-homocysteine (EC 4.4.1.8; RXN-15131)
   no enzyme is linked to this step in the database
7. 2-aminoprop-2-enoate => 2-iminopropanoate (RXN-15124; spontaneous)
8. 2-iminopropanoate + H2O => pyruvate + ammonium (EC 3.5.99.10; RXN-15127; spontaneous)
   enzyme: 2-iminopropanoate deaminase, encoded by Solyc07g064600.3, Solyc10g006290.3
9. 5-methyltetrahydropteroyl tri-L-glutamate + L-homocysteine => tetrahydropteroyl tri-L-glutamate + L-methionine (EC 2.1.1.14; HOMOCYSMET-RXN)
   enzyme: cobalamin-independent homocysteine transmethylase, encoded by Solyc01g009180.4, Solyc10g081510.2
   follows step 6
[L-lysine biosynthesis VI]
10. pyruvate + L-aspartate 4-semialdehyde => (2S,4S)-4-hydroxy-2,3,4,5-tetrahydrodipicolinate + H2O + H+ (EC 4.3.3.7; DIHYDRODIPICSYN-RXN)
   enzyme: 4-hydroxy-tetrahydrodipicolinate synthase, encoded by Solyc03g044660.3, Solyc10g083110.3
   follows step 2
11. (2S,4S)-4-hydroxy-2,3,4,5-tetrahydrodipicolinate + NAD(P)H + H+ => (S)-2,3,4,5-tetrahydrodipicolinate + NAD(P)+ + H2O (EC 1.17.1.8; RXN-14014)
   enzyme: 4-hydroxy-tetrahydrodipicolinate reductase, encoded by Solyc01g098380.4, Solyc03g026210.4
12. (S)-2,3,4,5-tetrahydrodipicolinate + L-glutamate + H2O + H+ <=> L,L-diaminopimelate + 2-oxoglutarate (EC 2.6.1.83; RXN-7737)
   enzyme: L,L-diaminopimelate aminotransferase, encoded by Solyc06g073280.3, Solyc11g044840.2
13. L,L-diaminopimelate => meso-diaminopimelate (EC 5.1.1.7; DIAMINOPIMEPIM-RXN)
   enzyme: diaminopimelate epimerase, encoded by Solyc09g005700.3
14. meso-diaminopimelate + H+ => L-lysine + CO2 (EC 4.1.1.20; DIAMINOPIMDECARB-RXN)
   enzyme: diaminopimelate decarboxylase, encoded by Solyc01g109840.3, Solyc01g109850.3, Solyc05g162330.1
[L-threonine biosynthesis]
15. O-phospho-L-homoserine + H2O => phosphate + L-threonine (EC 4.2.3.1; THRESYN-RXN)
   enzyme: threonine synthase, encoded by Solyc03g121910.1, Solyc06g062840.4
   follows step 4

Genes (23): Solyc01g005240, Solyc06g064550, Solyc11g040380, Solyc11g040390, Solyc01g005250, Solyc11g072010, Solyc04g008760, CHRDi, CHRD, Solyc01g009180, ER69, Solyc03g044660, Solyc10g083110, Solyc01g098380, Solyc03g026210, Solyc06g073280, Solyc11g044840, Solyc09g005700, Solyc01g109840, Solyc01g109850, Solyc05g162330, Solyc03g121910, Solyc06g062840
